MapMan bin: Vesicle trafficking > Golgi-ER retrograde trafficking > Coat protein I (COPI) coatomer machinery > coat protein complex > cargo adaptor F-subcomplex > subunit zeta
Species: Daucus carota
Database: MapMan bin assignment (PLAZA 5.0)
Identifier: 22.2.1.1.4.4
Parent bin: Vesicle trafficking > Golgi-ER retrograde trafficking > Coat protein I (COPI) coatomer machinery > coat protein complex > cargo adaptor F-subcomplex

Genes assigned to this bin (3):
- DCAR_007630
- DCAR_003950
- DCAR_007906
